Selenocysteinyl-tRNA(Sec) biosynthesis in Thermococcus siculi

Class: Aminoacyl-tRNA biosynthesis. Proteins placed by automatic annotation (unreviewed entries).

Sub-pathway: L-seryl-tRNA(Sec) from L-serine and tRNA(Sec)
Step 1 of 1: serine--tRNA ligase (EC 6.1.1.11). Genes: serS (A3L11_10420, A0A2Z2MZV1)
  tRNA(Sec) + L-serine + ATP = L-seryl-tRNA(Sec) + AMP + diphosphate + H(+) [RHEA:42580]
  tRNA(Ser) + L-serine + ATP = L-seryl-tRNA(Ser) + AMP + diphosphate + H(+) [RHEA:12292]
